Pathway: C5-Branched dibasic acid metabolism - Shewanella alkalitolerans
KEGG pathway shns00660
Organism: Shewanella alkalitolerans (Prokaryotes > Bacteria > other Gammaproteobacteria > Shewanella)
The steps and any description are KEGG's general ones. This genome's genes are matched to them by orthology.
Class: Metabolism > Carbohydrate metabolism

Isoleucine biosynthesis, pyruvate => 2-oxobutanoate (module M00535, partly present)
1. Pyruvate => (R)-2-Methylmalate. Reaction R07399. No gene is listed for this step.
2. (R)-2-Methylmalate <=> 2-Methylmaleate. (R)-2-Methylmalate <=> 2-Methylmaleate + H2O (R03896, EC 4.2.1.35). Catalysed by 3-isopropylmalate/(R)-2-methylmalate dehydratase large subunit: leuC (K0J45_17810); 3-isopropylmalate/(R)-2-methylmalate dehydratase small subunit: leuD (K0J45_17805).
3. 2-Methylmaleate <=> D-erythro-3-Methylmalate. 2-Methylmaleate + H2O <=> D-erythro-3-Methylmalate (R03898, EC 4.2.1.35). Catalysed by 3-isopropylmalate/(R)-2-methylmalate dehydratase large subunit: leuC; 3-isopropylmalate/(R)-2-methylmalate dehydratase small subunit: leuD.
4. D-erythro-3-Methylmalate <=> 2-Oxobutanoate. 2-Oxobutanoate + CO2 + NADH + H+ <=> D-erythro-3-Methylmalate + NAD+ (R00994, EC 1.1.1.85). Catalysed by 3-isopropylmalate dehydrogenase: leuB (K0J45_17815).

Further reactions
Pyruvate => (S)-2-Acetolactate. (S)-2-Acetolactate + CO2 <=> 2 Pyruvate (R00226, EC 2.2.1.6). Catalysed by acetolactate synthase I/II/III large subunit: ilvG (K0J45_01480), K0J45_08965; acetolactate synthase I/III small subunit: ilvN (K0J45_08960); acetolactate synthase II small subunit: ilvM (K0J45_01485).
Itaconate <=> Itaconyl-CoA. ATP + Itaconate + CoA <=> ADP + Orthophosphate + Itaconyl-CoA (R02404, EC 6.2.1.5). Catalysed by succinyl-CoA synthetase alpha subunit: sucD (K0J45_08420); succinyl-CoA synthetase beta subunit: sucC (K0J45_08415).
